Vesicle trafficking > Golgi-ER retrograde trafficking > Coat protein I (COPI) coatomer machinery > coat protein complex
Lotus japonicus, MapMan bin assignment (PLAZA 5.0)

Identifier: 22.2.1.1
Parent bin: Vesicle trafficking > Golgi-ER retrograde trafficking > Coat protein I (COPI) coatomer machinery
Child terms with annotated genes: Vesicle trafficking > Golgi-ER retrograde trafficking > Coat protein I (COPI) coatomer machinery > coat protein complex > subunit alpha (2); Vesicle trafficking > Golgi-ER retrograde trafficking > Coat protein I (COPI) coatomer machinery > coat protein complex > subunit beta2 (2); Vesicle trafficking > Golgi-ER retrograde trafficking > Coat protein I (COPI) coatomer machinery > coat protein complex > subunit epsilon (1); Vesicle trafficking > Golgi-ER retrograde trafficking > Coat protein I (COPI) coatomer machinery > coat protein complex > cargo adaptor F-subcomplex (7)

Vesicle trafficking > Golgi-ER retrograde trafficking > Coat protein I (COPI) coatomer machinery > coat protein complex > subunit alpha (2):
- Lj3g0014640
- Lj5g0010599

Vesicle trafficking > Golgi-ER retrograde trafficking > Coat protein I (COPI) coatomer machinery > coat protein complex > subunit beta2 (2):
- Lj3g0017633
- Lj3g0022156

Vesicle trafficking > Golgi-ER retrograde trafficking > Coat protein I (COPI) coatomer machinery > coat protein complex > subunit epsilon (1):
- Lj6g0020585

Vesicle trafficking > Golgi-ER retrograde trafficking > Coat protein I (COPI) coatomer machinery > coat protein complex > cargo adaptor F-subcomplex (7):
Lj1g0025455, Lj3g0000405, Lj3g0008227, Lj3g0016240, Lj5g0007499, Lj5g0018242, Lj6g0019675
